Organism: Punica granatum
Source: MapMan bin assignment (PLAZA 5.0)

Genes assigned to this bin (1):
- PGR083G1299

MapMan bin: Lipid metabolism > glycerolipid biosynthesis > cardiolipin > cardiolipin deacylase
Identifier: 5.2.8.2
Parent bin: Lipid metabolism > glycerolipid biosynthesis > cardiolipin
